23S rRNA modification in Thermococcus kodakarensis KOD1

Genome GCF_000009965.1 (Euryarchaeota); 2 of 12 orthologous groups present.

- RlmK, 23S rRNA G2069 N7-methylase RlmK or C1962 C5-methylase RlmI (COG1092; EC 2.1.1.264): TK_RS08935 (WP_011250736.1, 396 aa)
  guanosine(2069) in 23S rRNA + S-adenosyl-L-methionine = N(2)-methylguanosine(2069) in 23S rRNA + S-adenosyl-L-homocysteine + H(+)
- RlmL, 23S rRNA G2445 N2-methylase RlmL (COG0116; EC 2.1.1.173): TK_RS09325 (WP_011250814.1, 365 aa)
  guanosine(2445) in 23S rRNA + S-adenosyl-L-methionine = N(2)-methylguanosine(2445) in 23S rRNA + S-adenosyl-L-homocysteine + H(+)
Not found in this genome: RlmE (COG0293), RlmF (COG3129), RlmH (COG1576), RlmJ (COG2961), RlmM (COG2933), RlmN (COG0820), RlhA (COG0826), RluA (COG0564), MrnC (COG1939), YhaM (COG3481)
